MapMan bin: Vesicle trafficking > post-Golgi trafficking > target membrane fusion > membrane fusion complexes > Qa-type SNARE components > SYP1-group component
Species: Helianthus annuus
Database: MapMan bin assignment (PLAZA 5.0)
Identifier: 22.3.5.1.1.1
Parent bin: Vesicle trafficking > post-Golgi trafficking > target membrane fusion > membrane fusion complexes > Qa-type SNARE components

Genes assigned to this bin (13):
HanXRQChr13g0424441, HanXRQChr10g0297071, HanXRQChr11g0347181, HanXRQChr17g0542501, HanXRQChr01g0026321, HanXRQChr03g0092351, HanXRQChr13g0398801, HanXRQChr11g0347901, HanXRQChr17g0554271, HanXRQChr05g0132561, HanXRQChr02g0053281, HanXRQChr11g0347151, HanXRQChr16g0530631
